A KEGG organism pathway
Organism: Corynebacterium coyleae (Prokaryotes > Bacteria > Actinomycetota > Corynebacterium)
Derived from the reference map by orthology, which does not show that the pathway is active here.

Reactions:
- L-Tyrosine => L-Tyrosyl-tRNA(Tyr). ATP + L-Tyrosine + tRNA(Tyr) <=> AMP + Diphosphate + L-Tyrosyl-tRNA(Tyr) (R02918, EC 6.1.1.1). Catalysed by tyrosyl-tRNA synthetase: tyrS (CCOY_06095).
- L-Alanine => L-Alanyl-tRNA. ATP + L-Alanine + tRNA(Ala) <=> AMP + Diphosphate + L-Alanyl-tRNA (R03038, EC 6.1.1.7). Catalysed by alanyl-tRNA synthetase: alaS (CCOY_06980).
- L-Arginine => L-Arginyl-tRNA(Arg). ATP + L-Arginine + tRNA(Arg) <=> AMP + Diphosphate + L-Arginyl-tRNA(Arg) (R03646, EC 6.1.1.19). Catalysed by arginyl-tRNA synthetase: argS (CCOY_05330).
- L-Asparaginyl-tRNA(Asn) => L-Aspartyl-tRNA(Asn). L-Asparaginyl-tRNA(Asn) + L-Glutamate + Orthophosphate + ADP <=> L-Aspartyl-tRNA(Asn) + L-Glutamine + ATP + H2O (R04212, EC 6.3.5.6). Catalysed by aspartyl-tRNA(Asn)/glutamyl-tRNA(Gln) amidotransferase subunit A: gatA (CCOY_05605); aspartyl-tRNA(Asn)/glutamyl-tRNA(Gln) amidotransferase subunit B: gatB (CCOY_05630); aspartyl-tRNA(Asn)/glutamyl-tRNA(Gln) amidotransferase subunit C: gatC (CCOY_05600).
- L-Cysteine => L-Cysteinyl-tRNA(Cys). ATP + L-Cysteine + tRNA(Cys) <=> AMP + Diphosphate + L-Cysteinyl-tRNA(Cys) (R03650, EC 6.1.1.16). Catalysed by cysteinyl-tRNA synthetase: cysS (CCOY_10170).
- Glutaminyl-tRNA => L-Glutamyl-tRNA(Gln). Glutaminyl-tRNA + L-Glutamate + Orthophosphate + ADP <=> L-Glutamyl-tRNA(Gln) + L-Glutamine + ATP + H2O (R03905, EC 6.3.5.7). Catalysed by aspartyl-tRNA(Asn)/glutamyl-tRNA(Gln) amidotransferase subunit A: gatA; aspartyl-tRNA(Asn)/glutamyl-tRNA(Gln) amidotransferase subunit B: gatB; aspartyl-tRNA(Asn)/glutamyl-tRNA(Gln) amidotransferase subunit C: gatC.
- Glycine => Glycyl-tRNA(Gly). ATP + Glycine + tRNA(Gly) <=> AMP + Diphosphate + Glycyl-tRNA(Gly) (R03654, EC 6.1.1.14). Catalysed by glycyl-tRNA synthetase: glyQS (CCOY_09030).
- L-Histidine => L-Histidyl-tRNA(His). ATP + L-Histidine + tRNA(His) <=> AMP + Diphosphate + L-Histidyl-tRNA(His) (R03655, EC 6.1.1.21). Catalysed by histidyl-tRNA synthetase: hisS (CCOY_07015).
- L-Isoleucine => L-Isoleucyl-tRNA(Ile). ATP + L-Isoleucine + tRNA(Ile) <=> AMP + Diphosphate + L-Isoleucyl-tRNA(Ile) (R03656, EC 6.1.1.5). Catalysed by isoleucyl-tRNA synthetase: ileS (CCOY_08160).
- L-Leucine => L-Leucyl-tRNA. ATP + L-Leucine + tRNA(Leu) <=> AMP + Diphosphate + L-Leucyl-tRNA (R03657, EC 6.1.1.4). Catalysed by leucyl-tRNA synthetase: leuS (CCOY_11750).
- L-Lysine => L-Lysyl-tRNA. ATP + L-Lysine + tRNA(Lys) <=> AMP + Diphosphate + L-Lysyl-tRNA (R03658, EC 6.1.1.6). Catalysed by lysyl-tRNA synthetase, class II: lysS (CCOY_10260).
- L-Methionine => L-Methionyl-tRNA. ATP + L-Methionine + tRNA(Met) <=> AMP + Diphosphate + L-Methionyl-tRNA (R03659, EC 6.1.1.10). Catalysed by methionyl-tRNA synthetase: metG (CCOY_04165).
- L-Methionyl-tRNA + 10-Formyltetrahydrofolate <=> Tetrahydrofolate + N-Formylmethionyl-tRNA (R03940, EC 2.1.2.9). Catalysed by methionyl-tRNA formyltransferase: fmt (CCOY_06825).
- L-Phenylalanine => L-Phenylalanyl-tRNA(Phe). ATP + L-Phenylalanine + tRNA(Phe) <=> AMP + Diphosphate + L-Phenylalanyl-tRNA(Phe) (R03660, EC 6.1.1.20). Catalysed by phenylalanyl-tRNA synthetase alpha chain: pheS (CCOY_06025); phenylalanyl-tRNA synthetase beta chain: pheT (CCOY_06030).
- L-Proline => L-Prolyl-tRNA(Pro). ATP + L-Proline + tRNA(Pro) <=> AMP + Diphosphate + L-Prolyl-tRNA(Pro) (R03661, EC 6.1.1.15). Catalysed by prolyl-tRNA synthetase: proS (CCOY_07660).
- L-Serine => L-Seryl-tRNA(Ser). ATP + L-Serine + tRNA(Ser) <=> AMP + Diphosphate + L-Seryl-tRNA(Ser) (R03662, EC 6.1.1.11). Catalysed by seryl-tRNA synthetase: serS (CCOY_11280).
- L-Threonine => L-Threonyl-tRNA(Thr). ATP + L-Threonine + tRNA(Thr) <=> AMP + Diphosphate + L-Threonyl-tRNA(Thr) (R03663, EC 6.1.1.3). Catalysed by threonyl-tRNA synthetase: thrS (CCOY_07110).
- L-Tryptophan => L-Tryptophanyl-tRNA(Trp). ATP + L-Tryptophan + tRNA(Trp) <=> AMP + Diphosphate + L-Tryptophanyl-tRNA(Trp) (R03664, EC 6.1.1.2). Catalysed by tryptophanyl-tRNA synthetase: trpS (CCOY_02605).
- L-Valine => L-Valyl-tRNA(Val). ATP + L-Valine + tRNA(Val) <=> AMP + Diphosphate + L-Valyl-tRNA(Val) (R03665, EC 6.1.1.9). Catalysed by valyl-tRNA synthetase: valS (CCOY_09360).
- L-Aspartate => L-Aspartyl-tRNA(Asp). tRNA(Asp) + L-Aspartate + ATP <=> L-Aspartyl-tRNA(Asp) + Diphosphate + AMP (R05577, EC 6.1.1.12). Catalysed by aspartyl-tRNA synthetase: aspS (CCOY_06995).
- L-Glutamate => L-Glutamyl-tRNA(Glu). tRNA(Glu) + L-Glutamate + ATP <=> L-Glutamyl-tRNA(Glu) + Diphosphate + AMP (R05578, EC 6.1.1.17). Catalysed by glutamyl-tRNA synthetase: gltX1 (CCOY_00610), gltX2 (CCOY_05735).
- L-Serine => L-Seryl-tRNA(Sec). ATP + L-Serine + tRNA(Sec) <=> AMP + Diphosphate + L-Seryl-tRNA(Sec) (R08218, EC 6.1.1.11). Catalysed by seryl-tRNA synthetase: serS.

Other genes on the map:
- CCOY_08780: tRNA Asn [K14220]
- CCOY_07150: tRNA Cys [K14222]
- CCOY_09545: tRNA His [K14226]
- CCOY_00080: tRNA Ile [K14227]
- CCOY_01805: tRNA Trp [K14235]
- CCOY_01790: tRNA Tyr [K14236]

This pathway is Aminoacyl-tRNA biosynthesis - Corynebacterium coyleae.
KEGG pathway ccoy00970
Class: Genetic Information Processing > Translation
